L-homocysteine biosynthesis in Martinezella multihospitum

Class: Amino-acid biosynthesis. Proteins placed by automatic annotation (unreviewed entries).

Sub-pathway: L-homocysteine from S-adenosyl-L-homocysteine
Step 1 of 1: adenosylhomocysteinase (EC 3.13.2.1). Genes: ahcY (GA0061103_0315, A0A1C3X7E6)
  S-adenosyl-L-homocysteine + H2O = L-homocysteine + adenosine [RHEA:21708]
